DTDP-L-rhamnose biosynthesis in Porphyromonas gingivalis ATCC 33277

Class: Carbohydrate biosynthesis. Proteins placed by automatic annotation (unreviewed entries).

Member: dTDP-4-dehydrorhamnose 3,5-epimerase (EC 5.1.3.13). Genes: PGN_0547 (B2RI71)
  dTDP-4-dehydro-6-deoxy-alpha-D-glucose = dTDP-4-dehydro-beta-L-rhamnose [RHEA:16969]
Member: dTDP-4-dehydrorhamnose reductase (EC 1.1.1.133). Genes: PGN_0548 (B2RI72)
  dTDP-beta-L-rhamnose + NADP(+) = dTDP-4-dehydro-beta-L-rhamnose + NADPH + H(+) [RHEA:21796]
